Organism: Nocardia tenerifensis. Proteins placed by automatic annotation (unreviewed entries).

Sub-pathway: IMP from hypoxanthine
Step 1 of 1: hypoxanthine phosphoribosyltransferase (EC 2.4.2.8). Genes: DFR70_106408 (A0A318K4C6)
  GMP + diphosphate = guanine + 5-phospho-alpha-D-ribose 1-diphosphate [RHEA:25424]
  IMP + diphosphate = hypoxanthine + 5-phospho-alpha-D-ribose 1-diphosphate [RHEA:17973]

Pathway: IMP biosynthesis via salvage pathway (purine metabolism) in Nocardia tenerifensis.
